One subsystem of EMBL GEMs Nitrobacter hamburgensis X14, a genome-scale metabolic model of Nitrobacter hamburgensis X14: 16 reactions and 16 genes.
The model file names no subsystems; reactions are grouped by the subsystem or pathway that their identifiers have in BiGG, VMH, KEGG or MetaCyc, so a group may be only a fragment of its pathway.

1. Homoserine O trans acetylase, EC 2.3.1.31
   Acetyl-CoA + L-Homoserine <=> CoA + O Acetyl L homoserine  (cytosol)
   Genes: WP_011510918.1 or (WP_011509268.1 and WP_086008339.1)

2. O acetylhomoserine  thiol  lyase, EC 2.5.1.49
   Hydrogen sulfide + O Acetyl L homoserine => Acetate + H+ + L-Homocysteine  (cytosol)
   Genes: WP_011510918.1

3. Adenosylhomocysteinase, EC 3.3.1.1
   S-Adenosyl-L-homocysteine + H2O <=> Adenosine + L-Homocysteine  (cytosol)
   Genes: WP_011511197.1

4. Methionine synthase, EC 2.1.1.13
   5-Methyltetrahydrofolate + L-Homocysteine => H+ + L-Methionine + 5,6,7,8-Tetrahydrofolate  (cytosol)
   Genes: WP_011512029.1 or WP_041358612.1

5. Methionine adenosyltransferase, EC 2.5.1.6
   ATP + H2O + L-Methionine => S-Adenosyl-L-methionine + Phosphate + Diphosphate  (cytosol)
   Genes: WP_011511198.1

6. Cytosine 5 methyltransferase, EC 2.1.1.37
   S-Adenosyl-L-methionine + Cytosine <=> S-Adenosyl-L-homocysteine + H+ + 5-Methylcytosine  (cytosol)

7. S-adenosylhomocysteine nucleosidase, EC 3.2.2.9
   S-Adenosyl-L-homocysteine + H2O => Adenine + S-Ribosyl-L-homocysteine  (cytosol)
   Genes: WP_011512061.1

8. Methionine oxidation (spontaneous)
   Hydrogen peroxide + L-Methionine => H2O + L-Methionine Sulfoxide  (cytosol)
   Genes: none (spontaneous)

9. L-methionine-S-oxide reductase, EC 1.8.4.14
   L-Methionine Sulfoxide + Reduced thioredoxin => H2O + L-Methionine + Oxidized thioredoxin  (cytosol)
   Genes: WP_011509670.1 or WP_011509671.1 or WP_011511367.1 or (WP_011508667.1 and WP_011509671.1) or (WP_011508689.1 and WP_011509671.1)

10. Methionine oxidation 2 (spontaneous)
   Hydrogen peroxide + L-Methionine => H2O + L-methionine-R-sulfoxide  (cytosol)
   Genes: none (spontaneous)

11. L-methionine-R-sulfoxide reductase, EC 1.8.4.14
   L-methionine-R-sulfoxide + Reduced thioredoxin => H2O + L-Methionine + Oxidized thioredoxin  (cytosol)
   Genes: WP_011509670.1 or (WP_011508667.1 and WP_011509670.1) or (WP_011508667.1 and WP_011509846.1) or (WP_011508689.1 and WP_011509670.1) or (WP_011508689.1 and WP_011509846.1)

12. METS, EC 2.1.1.13
   5-Methyltetrahydrofolate + L-Homocysteine => L-Methionine + 5,6,7,8-Tetrahydrofolate  (cytosol)
   Genes: WP_011512029.1 or WP_041358612.1

13. Homoserine O-succinyltransferase, EC 2.3.1.46
   L-Homoserine + Succinyl-CoA => CoA + O-Succinyl-L-homoserine  (cytosol)

14. O-succinylhomoserine lyase (L-cysteine), EC 2.5.1.48
   L-Cysteine + O-Succinyl-L-homoserine => L-Cystathionine + H+ + Succinate  (cytosol)
   Genes: WP_011510918.1 or WP_041358679.1

15. Cystathionine b-lyase, EC 4.4.1.8
   L-Cystathionine + H2O => L-Homocysteine + Ammonium + Pyruvate  (cytosol)
   Genes: WP_011510548.1 or WP_011510918.1

16. O-succinylhomoserine lyase (H2S), EC 2.5.1.48
   Hydrogen sulfide + O-Succinyl-L-homoserine => H+ + L-Homocysteine + Succinate  (cytosol)
   Genes: WP_011510918.1

Genes: WP_011511197.1, WP_011512061.1, WP_011510918.1, WP_011510548.1, WP_011509268.1, WP_086008339.1, WP_011511198.1, WP_011512029.1, WP_041358612.1, WP_011509670.1, WP_011509671.1, WP_011511367.1, WP_011508667.1, WP_011508689.1, WP_011509846.1, WP_041358679.1

Subsystem: Methionine Metabolism